Lipid metabolism > lipid degradation > phospholipase activities > phospholipase D activities > phospholipase D (PLD-delta)
Trochodendron aralioides, MapMan bin assignment (PLAZA 5.0)

Identifier: 5.7.2.4.3
Parent bin: Lipid metabolism > lipid degradation > phospholipase activities > phospholipase D activities

Genes assigned to this bin (3):
- TAR381G1091
- TAR381G1167
- TAR625G1006
